Pathway: Basal transcription factors - Pteropus alecto (black flying fox)
KEGG pathway pale03022
Organism: Pteropus alecto (black flying fox) (Eukaryotes > Animals > Mammals > Chiroptera)
Derived from the reference map by orthology, which does not show that the pathway is active here.
Class: Genetic Information Processing > Transcription

[Genes]
GTF2A1 (102879716): transcription initiation factor IIA subunit 1 [K03122]
GTF2A1L (102892248): TFIIA-alpha and beta-like factor [K03122]
GTF2A2 (102891794): transcription initiation factor IIA subunit 2 [K03123]
GTF2B (102885364): transcription initiation factor IIB isoform X2 [K03124]
TBPL2 (102898783): TATA box-binding protein-like protein 2 [K03120]
TBPL1 (102892522): TATA box-binding protein-like protein 1 [K03120]
TBP (102883227): TATA-box-binding protein [K03120]
TAF1 (102890481): transcription initiation factor TFIID subunit 1 isoform X1 [K03125; EC 2.3.1.48, 2.7.11.1]
TAF2 (102880684): transcription initiation factor TFIID subunit 2 isoform X1 [K03128]
TAF7L (102883761): transcription initiation factor TFIID subunit 7-like [K03132]
TAF7 (102878855): transcription initiation factor TFIID subunit 7 [K03132]
TAF8 (102881624): transcription initiation factor TFIID subunit 8 isoform X1 [K14649]
TAF3 (102893559): transcription initiation factor TFIID subunit 3 [K14650]
TAF10 (102887931): transcription initiation factor TFIID subunit 10 [K03134]
TAF5 (102889511): transcription initiation factor TFIID subunit 5 [K03130]
TAF5L (102886103): TAF5-like RNA polymerase II p300/CBP-associated factor-associated factor 65 kDa subunit 5L [K03130]
TAF4B (102894176): transcription initiation factor TFIID subunit 4B isoform X2 [K03129]
TAF4 (102891729): transcription initiation factor TFIID subunit 4 [K03129]
TAF12 (102879296): transcription initiation factor TFIID subunit 12 isoform X2 [K03126]
TAF6L (102885246): LOW QUALITY PROTEIN: TAF6-like RNA polymerase II p300/CBP-associated factor-associated factor 65 kDa subunit 6L [K03131]
TAF6 (102883751): transcription initiation factor TFIID subunit 6 [K03131]
TAF9 (102881459): transcription initiation factor TFIID subunit 9 [K14535]
TAF9B (102879762): transcription initiation factor TFIID subunit 9B [K03133]
TAF11 (102880322): transcription initiation factor TFIID subunit 11 isoform X3 [K03135]
TAF13 (102888681): transcription initiation factor TFIID subunit 13 isoform X2 [K03127]
TAF15 (102878617): LOW QUALITY PROTEIN: TATA-binding protein-associated factor 2N [K14651]
GTF2E1 (102884375): general transcription factor IIE subunit 1 [K03136]
GTF2E2 (102888433): transcription initiation factor IIE subunit beta [K03137]
GTF2F1 (102880627): general transcription factor IIF subunit 1 isoform X1 [K03138]
GTF2F2 (102898267): general transcription factor IIF subunit 2 [K03139; EC 5.6.2.-]
GTF2H1 (102887484): general transcription factor IIH subunit 1 isoform X2 [K03141]
GTF2H2 (102883057): general transcription factor IIH subunit 2 [K03142]
GTF2H3 (102896263): general transcription factor IIH subunit 3 isoform X2 [K03143]
GTF2H4 (102883568): general transcription factor IIH subunit 4 [K03144]
ERCC3 (102881014): general transcription and DNA repair factor IIH helicase subunit XPB [K10843; EC 5.6.2.4]
ERCC2 (102891047): general transcription and DNA repair factor IIH helicase subunit XPD [K10844; EC 5.6.2.3]
GTF2H5 (102896540): general transcription factor IIH subunit 5 isoform X1 [K10845]
CDK7 (102880932): cyclin-dependent kinase 7 isoform X1 [K02202; EC 2.7.11.22, 2.7.11.23]
MNAT1 (102896029): CDK-activating kinase assembly factor MAT1 [K10842]
CCNH (102883058): cyclin-H isoform X2 [K06634]
GTF2I (102886598): general transcription factor II-I isoform X7 [K03121]

[Related pathways]
RNA polymerase; Nucleotide excision repair
